Phosphatidylethanolamine biosynthesis in Rhodotorula toruloides

Class: Phospholipid metabolism. Proteins placed by automatic annotation (unreviewed entries).

Sub-pathway: phosphatidylethanolamine from CDP-diacylglycerol
Step 2 of 2: phosphatidylserine decarboxylase (EC 4.1.1.65). Genes: FGENESH: predicted gene_6.69 (BN2166_0031470, A0A0K3CJD8)
  a 1,2-diacyl-sn-glycero-3-phospho-L-serine + H(+) = a 1,2-diacyl-sn-glycero-3-phosphoethanolamine + CO2 [RHEA:20828]

Not placed at a step:
Other members. Genes: FGENESH: predicted gene_14.128 (BN2166_0065780, A0A0K3CPU7), FGENESH: predicted gene_13.57 (BN2166_0062270, A0A0K3CT30)
